MapMan bin: External stimuli response > temperature > sensing and signalling > transcriptional coactivator (HEMERA)
Species: Erigeron canadensis
Database: MapMan bin assignment (PLAZA 5.0)
Identifier: 26.4.1.3
Parent bin: External stimuli response > temperature > sensing and signalling

Genes assigned to this bin (1):
- ECA247G3302
